AGORA2 Lactobacillus casei ERR2221237: CoA synthesis
Organism: Lactobacillus casei ERR2221237
8 reactions and 6 genes.
Reactions are grouped by the subsystem they have in other AGORA2 strains.

1. acyl-carrier protein synthase, EC 2.7.8.7
   apoprotein + CoA -> acyl carrier protein + H+ + adenosine 3,5-bismonophosphate(4-)  (cytoplasm)
   Genes: ERR2221237.contigs.RAST.CDS.357
   MetaNetX MNXR81542

2. 2 dehydropantoate 2 reductase, EC 1.1.1.169
   2-Dehydropantoate + H+ + NADPH <-> NADP+ + (R)-Pantoate  (cytoplasm)
   Genes: ERR2221237.contigs.RAST.CDS.2902
   MetaNetX MNXR1788

3. Pantothenate Kinase, EC 2.7.1.33
   ATP + (R)-Pantothenate -> D-4-Phosphopantothenate + ADP + H+  (cytoplasm)
   Genes: ERR2221237.contigs.RAST.CDS.2675
   Rhea 16376; KEGG R03018; MetaNetX MNXR103050

4. Phosphopantothenate-Cysteine Ligase, EC 6.3.2.-, 6.3.2.5
   D-4-Phosphopantothenate + ATP + L-cysteine -> N-((R)-4-Phosphopantothenoyl)-L-cysteine + AMP + H+ + Diphosphate  (cytoplasm)
   Genes: ERR2221237.contigs.RAST.CDS.1309
   Rhea 25159; KEGG R04230; MetaNetX MNXR103120

5. Phosphopantothenoylcysteine Decarboxylase, EC 4.1.1.36
   N-((R)-4-Phosphopantothenoyl)-L-cysteine + H+ -> CO2 + Pantetheine 4-phosphate  (cytoplasm)
   Genes: ERR2221237.contigs.RAST.CDS.1309 and ERR2221237.contigs.RAST.CDS.1309
   Rhea 16796; KEGG R03269; MetaNetX MNXR103098

6. Phosphopantetheine Adenylyltransferase (Ec 2.7.7.3)
   ATP + H+ + Pantetheine 4-phosphate -> Dephospho-CoA + Diphosphate  (cytoplasm)
   Genes: ERR2221237.contigs.RAST.CDS.3022
   MetaNetX MNXR4514

7. Dephospho Coenzyme A Kinase, EC 2.7.1.24
   ATP + Dephospho-CoA -> ADP + CoA + H+  (cytoplasm)
   Genes: ERR2221237.contigs.RAST.CDS.1390
   Rhea 18248; KEGG R00130; MetaNetX MNXR97762

8. (R)-4-Phosphopantothenate:L-Cysteine Ligase Ec:6.3.2.5
   D-4-Phosphopantothenate + CTP + L-cysteine -> N-((R)-4-Phosphopantothenoyl)-L-cysteine + CMP + H+ + Diphosphate  (cytoplasm)
   Genes: ERR2221237.contigs.RAST.CDS.1309
   MetaNetX MNXR4400

Genes: ERR2221237.contigs.RAST.CDS.357, ERR2221237.contigs.RAST.CDS.1390, ERR2221237.contigs.RAST.CDS.2902, ERR2221237.contigs.RAST.CDS.2675, ERR2221237.contigs.RAST.CDS.1309, ERR2221237.contigs.RAST.CDS.3022